Organism: Elaeis guineensis
Source: OilpalmCyc enzyme list, placed on PMN pathways by enzyme name (computationally predicted pathway/genome database)

Steps:
1. a (5Z)-alkan-5-enoyl-CoA + dioxygen => a (2E,5Z)-alka-2,5-dienoyl-CoA + hydrogen peroxide (EC 1.3.3.6)
   enzyme: fatty-acyl coenzyme A oxidase, encoded by p5.00_sc00062_p0041, p5.00_sc00013_p0012
2. a (2E,5Z)-alka-2,5-dienoyl-CoA <=> a (3E,5Z)-alka-3,5-dienoyl-CoA (EC 5.3.3.8)
   no enzyme is linked to this step in the database
3. a (3E,5Z)-alka-3,5-dienoyl-CoA => a (2E,4E)-2,4-dienoyl-CoA (EC 5.3.3.21)
   enzyme: Delta3,5-Delta2,4-dienoyl-CoA isomerase, encoded by p5.00_sc00162_p0013, p5.00_sc00274_p0002
4. a (2E,4E)-2,4-dienoyl-CoA + NADPH => a (3E)-3-enoyl-CoA + NADP+ (EC 1.3.1.34)
   no enzyme is linked to this step in the database
5. a (3E)-3-enoyl-CoA <=> a (2E)-2-enoyl-CoA (EC 5.3.3.8)
   enzyme: enoyl-CoA isomerase, encoded by p5.00_sc20941_p0001, p5.00_sc00009_p0060, p5.00_sc00184_p0002, p5.00_sc00018_p0029

Genes (8): p5.00_sc00062_p0041, p5.00_sc00013_p0012, p5.00_sc00162_p0013, p5.00_sc00274_p0002, p5.00_sc20941_p0001, p5.00_sc00009_p0060, p5.00_sc00184_p0002, p5.00_sc00018_p0029

This is the pathway fatty acid beta-oxidation V (unsaturated, odd number, di-isomerase-dependent)

Identifier: PWY-6837
Pathway class: Fatty Acid Degradation
Linked pathways: a (2E)-2-enoyl-CoA -> fatty acid β-oxidation (peroxisome); a (5Z)-alkan-5-enoyl-CoA -> fatty acid β-oxidation (peroxisome)
Evidence in the reference record: computational

Summary (from the reference record of this pathway):
This is an alternative degradation route of fatty acids with cis-double bonds on odd-number carbons, for example, oleate, that was proposed after the identification of a delta3,5-delta2,4-dienoyl-CoA isomerase from yeast [PMID 10455114]. The physiological role of the yeast DCI1 however remains unclear since yeast mutants with a deletion in DCI1 showed no deficiency in utilization of oleate [PMID 10455114]. Later, this pathway was thought to be present in Arabidopsis based on the identification of the Arabidopsis DCI1 [PMID 16040662, 17434787]. No genetics data are available for the Arabidopsis DCI1 thus its physiological role in fatty acid degradation is still unclear. In this pathway, unsaturated fatty acids with cis-double bonds on odd-number carbons (i.e. a double bond on the 9th position in the case of oleate) are converted to cis-5-enoyl-CoA after two rounds of core beta oxidation cycle. Instead of continuing for another round of core beta-oxidation cycle which would yield cis-3-enoyl-CoA to enter fatty acid β-oxidation III (unsaturated, odd number), cis-5-enoyl-CoA once being oxidized to trans-2,cis-5-dienoyl-CoA exits the core beta oxidation. It is converted to trans-3,cis-5-dienoyl-CoA by delta3,delta2-enoyl-CoA isomerase. Trans-3,cis-5-dienoyl-CoA is then converted by the di-isomerase delta3,5-delta2,4-dienoyl-CoA isomerase to trans-2,trans-4-dienoyl-CoA. The latter is further converted to trans-3-enoyl-CoA by 2,4-dienoyl-CoA reductase. Finally, trans-3-enoyl-CoA is converted to trans-2-enoyl-CoA to reenter core beta oxidation for complete degradation.
